A KEGG organism pathway
Organism: Actinoplanes friuliensis (Prokaryotes > Bacteria > Actinomycetota > Actinoplanes)
The steps and any description are KEGG's general ones. This genome's genes are matched to them by orthology.

Interactions and regulation (reference wiring, genes placed by orthology):
Key: -> activation, -| inhibition, => induced expression, =| repressed expression, --- binding, -+- dissociation, ..> indirect effect, -/- lost interaction, ... state change.
AFR_37315 [MMAB] -> Cob(II)alamin (binding/association)
Cobamide coenzyme --- AFR_37205 [MMAA]

Genes:
AFR_37315: putative cobalamin adenosyltransferase [K00798; EC 2.5.1.17]
AFR_37205: LAO/AO transport system kinase [K07588; EC 3.6.5.-]
metH (AFR_26565): B12-dependent methionine synthase [K00548; EC 2.1.1.13]

This pathway is Cobalamin transport and metabolism - Actinoplanes friuliensis.
KEGG pathway afs04980
Class: Organismal Systems > Digestive system
